Protoporphyrin-IX biosynthesis in Sedimentibacter saalensis

Class: Porphyrin-containing compound metabolism. Proteins placed by automatic annotation (unreviewed entries).

Sub-pathway: 5-aminolevulinate from L-glutamyl-tRNA(Glu)
Step 1 of 2: glutamyl-tRNA reductase (EC 1.2.1.70). Genes: hemA (LY60_02676, A0A562J648)
  (S)-4-amino-5-oxopentanoate + tRNA(Glu) + NADP(+) = L-glutamyl-tRNA(Glu) + NADPH + H(+) [RHEA:12344]
Step 2 of 2: glutamate-1-semialdehyde 2,1-aminomutase (EC 5.4.3.8). Genes: hemL (LY60_02671, A0A562J656)
  (S)-4-amino-5-oxopentanoate = 5-aminolevulinate [RHEA:14265]

Sub-pathway: coproporphyrinogen-III from 5-aminolevulinate
Step 1 of 4: porphobilinogen synthase (EC 4.2.1.24). Genes: LY60_02672 (A0A562J685)
  2 5-aminolevulinate = porphobilinogen + 2 H2O + H(+) [RHEA:24064]
